Pyridoxal 5'-phosphate salvage in Hyphomonas johnsonii MHS-2

Class: Cofactor metabolism. Proteins placed by automatic annotation (unreviewed entries).

Sub-pathway: pyridoxal 5'-phosphate from pyridoxine 5'-phosphate
Step 1 of 1: pyridoxal 5'-phosphate synthase (EC 1.4.3.5). Genes: pdxH (HJO_15344, A0A059FE58)
  pyridoxine 5'-phosphate + O2 = pyridoxal 5'-phosphate + H2O2 [RHEA:15149]
  pyridoxamine 5'-phosphate + O2 + H2O = pyridoxal 5'-phosphate + H2O2 + NH4(+) [RHEA:15817]
